Amino sugar and nucleotide sugar metabolism - Xenorhabdus bovienii CS03
KEGG pathway xbv00520
Organism: Xenorhabdus bovienii CS03 (Prokaryotes > Bacteria > Enterobacteria > Xenorhabdus)
Derived from the reference map by orthology, which does not show that the pathway is active here.
Class: Metabolism > Carbohydrate metabolism

## UDP-MurNAc biosynthesis, Fru-6P => UDP-MurNAc (module M00995, complete in this genome)
(1) D-Fructose 6-phosphate => D-Glucosamine 6-phosphate. L-Glutamine + D-Fructose 6-phosphate <=> L-Glutamate + D-Glucosamine 6-phosphate (R00768, EC 2.6.1.16). Catalysed by glutamine---fructose-6-phosphate transaminase (isomerizing): glmS (XBW1_0021).
(2) D-Glucosamine 6-phosphate <=> alpha-D-Glucosamine 1-phosphate. alpha-D-Glucosamine 1-phosphate <=> D-Glucosamine 6-phosphate (R02060, EC 5.4.2.10). Catalysed by phosphoglucosamine mutase: glmM (XBW1_4418).
(3) alpha-D-Glucosamine 1-phosphate => N-Acetyl-alpha-D-glucosamine 1-phosphate. Acetyl-CoA + alpha-D-Glucosamine 1-phosphate <=> CoA + N-Acetyl-alpha-D-glucosamine 1-phosphate (R05332, EC 2.3.1.157). Catalysed by bifunctional UDP-N-acetylglucosamine pyrophosphorylase / glucosamine-1-phosphate N-acetyltransferase: glmU (XBW1_0022).
(4) N-Acetyl-alpha-D-glucosamine 1-phosphate => UDP-N-acetyl-alpha-D-glucosamine. UTP + N-Acetyl-alpha-D-glucosamine 1-phosphate <=> Diphosphate + UDP-N-acetyl-alpha-D-glucosamine (R00416, EC 2.7.7.23). Catalysed by bifunctional UDP-N-acetylglucosamine pyrophosphorylase / glucosamine-1-phosphate N-acetyltransferase: glmU.
(5) UDP-N-acetyl-alpha-D-glucosamine => UDP-N-acetyl-3-(1-carboxyvinyl)-D-glucosamine. Phosphoenolpyruvate + UDP-N-acetyl-alpha-D-glucosamine <=> UDP-N-acetyl-3-(1-carboxyvinyl)-D-glucosamine + Orthophosphate (R00660, EC 2.5.1.7). Catalysed by UDP-N-acetylglucosamine 1-carboxyvinyltransferase: murA (XBW1_0574), XBW1_3297.
(6) UDP-N-acetyl-3-(1-carboxyvinyl)-D-glucosamine => UDP-N-acetylmuramate. UDP-N-acetylmuramate + NAD+ <=> UDP-N-acetyl-3-(1-carboxyvinyl)-D-glucosamine + NADH + H+ (R03191, EC 1.3.1.98). Catalysed by UDP-N-acetylmuramate dehydrogenase: murB (XBW1_4606). Alternatively: UDP-N-acetylmuramate + NADP+ <=> UDP-N-acetyl-3-(1-carboxyvinyl)-D-glucosamine + NADPH + H+ (R03192, EC 1.3.1.98). Catalysed by UDP-N-acetylmuramate dehydrogenase: murB.

## UDP-GlcA/GalA biosynthesis, UDP-Glc => UDP-GlcA => UDP-GalA (module M00999, complete in this genome)
(1) UDP-glucose => UDP-glucuronate. UDP-glucose + H2O + 2 NAD+ <=> UDP-glucuronate + 2 NADH + 2 H+ (R00286, EC 1.1.1.22). Catalysed by UDPglucose 6-dehydrogenase: udg (XBW1_2227).
(2) UDP-glucuronate <=> UDP-D-galacturonate (R01385, EC 5.1.3.6). Catalysed by UDP-glucuronate 4-epimerase: XBW1_2226.

## UDP-Glc biosynthesis, Glc => UDP-Glc (module M00549, partly present)
(1) alpha-D-Glucose => alpha-D-Glucose 6-phosphate. Reaction R01786 or R02189. No gene is listed for this step.
(2) alpha-D-Glucose 6-phosphate <=> D-Glucose 1-phosphate. D-Glucose 1-phosphate <=> alpha-D-Glucose 6-phosphate (R00959, EC 5.4.2.2). Catalysed by phosphoglucomutase: pgm (XBW1_3512).
(3) D-Glucose 1-phosphate <=> UDP-glucose. UTP + D-Glucose 1-phosphate <=> Diphosphate + UDP-glucose (R00289, EC 2.7.7.9). Catalysed by UTP--glucose-1-phosphate uridylyltransferase: galU (XBW1_2228).

## Further reactions
  1,6-Anhydro-N-acetyl-beta-muramate => N-Acetylmuramic acid 6-phosphate. ATP + 1,6-Anhydro-N-acetyl-beta-muramate + H2O <=> ADP + N-Acetylmuramic acid 6-phosphate (R12755, EC 2.7.1.170). Catalysed by anhydro-N-acetylmuramic acid kinase: anmK (XBW1_2970).
  D-Fructose 6-phosphate <=> D-Mannose 6-phosphate. D-Mannose 6-phosphate <=> D-Fructose 6-phosphate (R00772, EC 5.3.1.8). Catalysed by mannose-6-phosphate isomerase: manA (XBW1_2064).
  UDP-glucose <=> UDP-alpha-D-galactose (R00291, EC 5.1.3.2). Catalysed by UDP-glucose 4-epimerase: galE (XBW1_3936).
  D-Glucosamine 6-phosphate => D-Fructose 6-phosphate. D-Glucosamine 6-phosphate + H2O <=> D-Fructose 6-phosphate + Ammonia (R00765, EC 3.5.99.6). Catalysed by glucosamine-6-phosphate deaminase: nagB (XBW1_3554).
  UDP-N-acetyl-alpha-D-glucosamine <=> UDP-N-acetyl-D-mannosamine (R00420, EC 5.1.3.14). Catalysed by UDP-N-acetylglucosamine 2-epimerase (non-hydrolysing): wecB (XBW1_4531).
  Chitin => N-Acetyl-D-glucosamine. Chitin + H2O <=> N-Acetyl-D-glucosamine + Chitin (R01206, EC 3.2.1.14). Catalysed by chitinase: XBW1_0503, XBW1_2197.
  N-Acetyl-D-glucosamine 6-phosphate => D-Glucosamine 6-phosphate. N-Acetyl-D-glucosamine 6-phosphate + H2O <=> D-Glucosamine 6-phosphate + Acetate (R02059, EC 3.5.1.25). Catalysed by N-acetylglucosamine-6-phosphate deacetylase: nagA (XBW1_3555).
  N-Acetyl-D-glucosamine => N-Acetyl-D-glucosamine 6-phosphate. Protein N(pi)-phospho-L-histidine + N-Acetyl-D-glucosamine <=> Protein histidine + N-Acetyl-D-glucosamine 6-phosphate (R05199, EC 2.7.1.193). Catalysed by sugar PTS system EIIA component: crr (XBW1_1812); N-acetylglucosamine PTS system EIICBA or EIICB component: nagE (XBW1_3553).
  Chitin => Chitobiose. Chitin + H2O <=> Chitobiose + Chitin (R02334, EC 3.2.1.14). Catalysed by chitinase: XBW1_0503, XBW1_2197.
  Chitobiose => N-Acetyl-D-glucosamine. Chitobiose + H2O <=> 2 N-Acetyl-D-glucosamine (R00022, EC 3.2.1.52). Catalysed by beta-N-acetylhexosaminidase: nagZ (XBW1_2478); hexosaminidase: hexA (XBW1_1008), XBW1_3546.
  N-Acetylmuramic acid 6-phosphate <=> N-Acetyl-D-glucosamine 6-phosphate. (R)-Lactate + N-Acetyl-D-glucosamine 6-phosphate <=> N-Acetylmuramic acid 6-phosphate + H2O (R08555, EC 4.2.1.126). Catalysed by N-acetylmuramic acid 6-phosphate etherase: murQ (XBW1_0379).
  N-Acetylmuramate => N-Acetylmuramic acid 6-phosphate. N-Acetylmuramate + Protein N(pi)-phospho-L-histidine <=> N-Acetylmuramic acid 6-phosphate + Protein histidine (R08559, EC 2.7.1.192). Catalysed by sugar PTS system EIIA component: crr; N-acetylmuramic acid PTS system EIICB component: murP (XBW1_0378).
  alpha-D-Glucose 6-phosphate <=> beta-D-Fructose 6-phosphate (R02740, EC 5.3.1.9). Catalysed by glucose-6-phosphate isomerase: pgi (XBW1_4126).
  alpha-D-Glucose 6-phosphate <=> D-Fructose 6-phosphate (R13199, EC 5.3.1.9). Catalysed by glucose-6-phosphate isomerase: pgi.
  D-Glucose 1-phosphate => dTDP-glucose. dTTP + D-Glucose 1-phosphate <=> Diphosphate + dTDP-glucose (R02328, EC 2.7.7.24). Catalysed by glucose-1-phosphate thymidylyltransferase: rmlA (XBW1_4528).
  D-Mannose => D-Mannose 6-phosphate. Protein N(pi)-phospho-L-histidine + D-Mannose <=> Protein histidine + D-Mannose 6-phosphate (R02630, EC 2.7.1.191). Catalysed by mannose PTS system EIIAB component: manX (XBW1_2363); mannose PTS system EIIC component: manY (XBW1_2364); mannose PTS system EIID component: manZ (XBW1_2365).
  D-Fructose => D-Fructose 6-phosphate. ATP + D-Fructose <=> ADP + D-Fructose 6-phosphate (R00760, EC 2.7.1.4). Catalysed by fructokinase: mak (XBW1_1001).
  D-Glucose => alpha-D-Glucose 6-phosphate. Protein N(pi)-phospho-L-histidine + D-Glucose <=> Protein histidine + alpha-D-Glucose 6-phosphate (R02738, EC 2.7.1.199). Catalysed by sugar PTS system EIIA component: crr.

## Compounds on the reference map, across all species
UDP-glucose; D-Glucose; UDP-N-acetyl-alpha-D-glucosamine; UDP-alpha-D-galactose; D-Fructose 6-phosphate; D-Fructose; GDP-mannose; D-Glucose 1-phosphate; CMP-N-acetylneuraminate; N-Acetyl-D-glucosamine; D-Mannose; UDP-glucuronate; D-Xylose; UDP-D-xylose; D-Glucuronate; UDP-N-acetyl-D-galactosamine; D-Arabinose; L-Arabinose; alpha-D-Glucose; N-Acetylneuraminate; D-Mannose 6-phosphate; GDP-L-fucose; D-Glucosamine; D-Galacturonate; D-Glucosamine 6-phosphate; N-Acetyl-D-glucosamine 6-phosphate; GDP-glucose; alpha-D-Galactose 1-phosphate; Chitin; ADP-glucose; CDP-glucose; UDP-D-galacturonate; D-Mannose 1-phosphate; N-Acetyl-D-mannosamine; alpha-D-Glucose 6-phosphate; Pectin; Chitosan; UDP-L-arabinose; GDP-D-mannuronate; alpha-D-Galactose; Ferricytochrome b5; Ferrocytochrome b5; L-Fucose; UDP-N-acetylmuramate; N-Acetyl-D-galactosamine; UDP-N-acetyl-D-mannosamine; CDP-4-dehydro-6-deoxy-D-glucose; GDP-4-dehydro-6-deoxy-D-mannose; UDP-apiose; Chitobiose; CDP-abequose; UDP-L-rhamnose; GDP-L-galactose; 1,4-beta-D-Xylan; Arabinan; N-Acetylmuramate; GDP-6-deoxy-D-talose; L-Fucose 1-phosphate; GDP-6-deoxy-D-mannose; N-Glycoloyl-neuraminate; CDP-3,6-dideoxy-D-glucose; CDP-3,6-dideoxy-D-mannose; CMP-N-glycoloylneuraminate; UDP-alpha-D-galactofuranose; beta-L-Arabinose 1-phosphate; 1-Phospho-alpha-D-galacturonate; UDP-4-dehydro-6-deoxy-D-glucose; N-Acetyl-D-mannosamine 6-phosphate; CDP-4-dehydro-3,6-dideoxy-D-glucose; N-Acetyl-alpha-D-glucosamine 1-phosphate; UDP-N-acetyl-2-amino-2-deoxy-D-glucuronate; UDP-2-acetamido-4-dehydro-2,6-dideoxyglucose; UDP-2-acetamido-4-amino-2,4,6-trideoxy-alpha-D-glucose; UDP-N-acetyl-3-(1-carboxyvinyl)-D-glucosamine; D-Glucuronate 1-phosphate; D-Glucosaminide; alpha-D-Glucosamine 1-phosphate; UDP-N-acetyl-D-mannosaminouronate; N-Acetylneuraminate 9-phosphate; D-Galactosamine 6-phosphate; UDP-6-sulfoquinovose; UDP-N-acetyl-D-galactosaminuronic acid; GDP-L-gulose; UDP-L-Ara4N; UDP-L-Ara4FN; UDP-L-Ara4O; Undecaprenyl phosphate alpha-L-Ara4FN; Undecaprenyl phosphate alpha-L-Ara4N; alpha-D-Arabinopyranose 1-phosphate; N-Acetylmuramic acid 6-phosphate; GDP-D-arabinopyranose; CDP-4-dehydro-3,6-dideoxy-D-glucose epimer; CDP-ascarylose; UDP-4-keto-rhamnose; N-Acetyl-alpha-D-galactosamine 1-phosphate; UDP-L-arabinofuranose; UDP-2,3-diacetamido-2,3-dideoxy-alpha-D-glucuronate; UDP-2,3-diacetamido-2,3-dideoxy-alpha-D-mannuronate; 1,6-Anhydro-N-acetyl-beta-muramate; UDP-2-acetamido-2,6-dideoxy-beta-L-arabino-hexos-4-ulose; UDP-4-amino-4,6-dideoxy-N-acetyl-beta-L-altrosamine; UDP-2,4-bis(acetamido)-2,4,6-trideoxy-beta-L-altropyranose; 2,4-Bis(acetamido)-2,4,6-trideoxy-beta-L-altropyranose; Pseudaminic acid; CMP-pseudaminic acid; UDP-N,N'-diacetylbacillosamine; UDP-2-acetamido-3-amino-2,3-dideoxy-alpha-D-glucuronate; UDP-2-acetamido-2-deoxy-alpha-D-ribo-hex-3-uluronate; N,N'-Diacetyllegionaminate; CMP-N,N'-diacetyllegionaminate; 2,4-Diacetamido-2,4,6-trideoxy-D-mannopyranose; GDP-4-amino-4,6-dideoxy-alpha-D-mannose; GDP-4-acetamido-4,6-dideoxy-alpha-D-mannose; 3-Deoxy-D-glycero-D-galacto-non-2-ulopyranosonate; N-Acetylmuramic acid alpha-1-phosphate; 3-Deoxy-D-glycero-D-galacto-non-2-ulopyranosonate 9-phosphate; CMP-3-deoxy-D-glycero-D-galacto-non-2-ulopyranosonate; alpha-D-Galactosamine 1-phosphate

## Modules complete in this genome
  UDP-GlcNAc biosynthesis, prokaryotes, Fru-6P => UDP-GlcNAc (M00909)
  UDP-MurNAc biosynthesis, Fru-6P => UDP-MurNAc (M00995)
  UDP-GlcA/GalA biosynthesis, UDP-Glc => UDP-GlcA => UDP-GalA (M00999)

## Related pathways
  Glycolysis / Gluconeogenesis; Pentose and glucuronate interconversions; Fructose and mannose metabolism; Galactose metabolism; Ascorbate and aldarate metabolism; Starch and sucrose metabolism; Polyketide sugar unit biosynthesis; Acarbose and validamycin biosynthesis; Lipopolysaccharide biosynthesis; Peptidoglycan biosynthesis
